# Cagra.1968s0051 targets

Organism: Capsella grandiflora
Source: PlantRegMap
Method: promoter scan with the factor's binding motif, no further support

Genes with the motif in their promoter (164):
Cagra.11896s0001 Cagra.5414s0010 Cagra.0844s0046 Cagra.0993s0076 Cagra.0179s0024 Cagra.28639s0002 Cagra.6160s0006 Cagra.6286s0001 Cagra.1125s0016 Cagra.1891s0010 Cagra.1424s0003 Cagra.1629s0016 Cagra.1914s0033 Cagra.0684s0013 Cagra.1194s0040 Cagra.5647s0044 Cagra.0001s0025 Cagra.0418s0013 Cagra.3514s0018 Cagra.2440s0001 Cagra.6372s0006 Cagra.3356s0028 Cagra.0891s0011 Cagra.0430s0059 Cagra.5118s0010
Cagra.23828s0002 Cagra.1062s0036 Cagra.6160s0005 Cagra.1013s0052 Cagra.2117s0009 Cagra.1262s0019 Cagra.4395s0126 Cagra.1636s0015 Cagra.4610s0001 Cagra.0202s0046 Cagra.0807s0001 Cagra.1562s0037 Cagra.0248s0014 Cagra.2306s0006 Cagra.0891s0081 Cagra.2516s0002 Cagra.1378s0003 Cagra.8966s0001 Cagra.4348s0015 Cagra.1508s0006 Cagra.1772s0011 Cagra.2564s0027 Cagra.1838s0016 Cagra.0891s0062 Cagra.7254s0011
Cagra.2692s0014 Cagra.1968s0079 Cagra.3527s0037 Cagra.26400s0001 Cagra.0402s0025 Cagra.2098s0016 Cagra.0568s0044 Cagra.6722s0006 Cagra.0448s0053 Cagra.2991s0046 Cagra.13424s0005 Cagra.4091s0001 Cagra.21423s0001 Cagra.0932s0006 Cagra.1642s0005 Cagra.1150s0010 Cagra.2519s0026 Cagra.1772s0005 Cagra.27207s0001 Cagra.2991s0047 Cagra.2261s0016 Cagra.0844s0045 Cagra.1194s0073 Cagra.4003s0010 Cagra.0114s0006
Cagra.0277s0002 Cagra.11216s0008 Cagra.7254s0003 Cagra.2179s0026 Cagra.0016s0003 Cagra.1961s0004 Cagra.1013s0009 Cagra.18548s0001 Cagra.0430s0058 Cagra.2629s0008 Cagra.6712s0001 Cagra.0846s0019 Cagra.1508s0042 Cagra.4476s0001 Cagra.3346s0034 Cagra.0993s0103 Cagra.2519s0027 Cagra.2453s0009 Cagra.2925s0033 Cagra.5058s0006 Cagra.1043s0032 Cagra.0248s0055 Cagra.18315s0009 Cagra.2097s0025 Cagra.1961s0040
Cagra.0210s0007 Cagra.6612s0001 Cagra.16586s0001 Cagra.0050s0056 Cagra.2179s0055 Cagra.0147s0065 Cagra.2374s0022 Cagra.7156s0001 Cagra.0228s0067 Cagra.1850s0031 Cagra.0456s0007 Cagra.0248s0074 Cagra.5650s0017 Cagra.2346s0016 Cagra.4440s0003 Cagra.2515s0041 Cagra.1013s0045 Cagra.0154s0022 Cagra.0993s0081 Cagra.0876s0033 Cagra.4554s0004 Cagra.0897s0096 Cagra.0799s0055 Cagra.7993s0003 Cagra.4003s0025
Cagra.1536s0013 Cagra.1671s0120 Cagra.9070s0003 Cagra.2383s0003 Cagra.1850s0007 Cagra.1013s0008 Cagra.0301s0012 Cagra.13056s0007 Cagra.1508s0085 Cagra.0876s0032 Cagra.13578s0003 Cagra.2235s0009 Cagra.1262s0020 Cagra.4006s0031 Cagra.3385s0001 Cagra.11598s0004 Cagra.21128s0001 Cagra.8404s0003 Cagra.1013s0070 Cagra.1671s0187 Cagra.8367s0005 Cagra.1111s0019 Cagra.0363s0007 Cagra.1508s0170 Cagra.2306s0007
Cagra.1772s0006 Cagra.0248s0080 Cagra.3356s0027 Cagra.0157s0007 Cagra.0926s0081 Cagra.0844s0040 Cagra.3782s0024 Cagra.1383s0045 Cagra.2584s0001 Cagra.0501s0004 Cagra.2991s0053 Cagra.0846s0027 Cagra.0410s0008 Cagra.0925s0044
